A KEGG organism pathway
Organism: Aotus nancymaae (Ma's night monkey) (Eukaryotes > Animals > Mammals > Primates)
Derived from the reference map by orthology, which does not show that the pathway is active here.

Interactions and regulation (reference wiring, genes placed by orthology):
  Key: -> activation, -| inhibition, => induced expression, =| repressed expression, --- binding, -+- dissociation, ..> indirect effect, -/- lost interaction, ... state change.
  HGS --- TSG101
  105706477 [PPIA] group (105706477 [PPIA], 105718364 [PPIA], 105722232 [PPIA], 105723889 [PPIA], 105724524 [PPIA], 105734669 [PPIA]) --- TNPO3
  TNPO3 --- CPSF6/CPSF7
  CPSF6/CPSF7 --- TNPO3
  TNPO3 --- 105706477 [PPIA] group
  AFF4 --- CDK9/105716542 [CDK9]; CCNT1/CCNT2; ELL3/ELL/ELL2; MLLT1/MLLT3
  CDK9/105716542 [CDK9] phosphorylates NELFA/NELFB/NELFCD and SUPT4H1/SUPT5H

Genes:
  FURIN (105724937): (RefSeq) furin isoform X1 [K01349; EC 3.4.21.75]
  105716542: LOW QUALITY PROTEIN: cyclin-dependent kinase 9-like [K02211; EC 2.7.11.22, 2.7.11.23]
  CDK9 (105721172): cyclin-dependent kinase 9 [K02211; EC 2.7.11.22, 2.7.11.23]
  105706477: peptidyl-prolyl cis-trans isomerase A-like [K03767; EC 5.2.1.8]
  105718364: peptidyl-prolyl cis-trans isomerase A-like [K03767; EC 5.2.1.8]
  105722232: peptidyl-prolyl cis-trans isomerase A-like [K03767; EC 5.2.1.8]
  105723889: peptidyl-prolyl cis-trans isomerase A-like [K03767; EC 5.2.1.8]
  105724524: peptidyl-prolyl cis-trans isomerase A-like [K03767; EC 5.2.1.8]
  105734669: peptidyl-prolyl cis-trans isomerase A-like [K03767; EC 5.2.1.8]
  CCR5 (105729845): C-C chemokine receptor type 5 [K04180]
  CXCR4 (105734040): C-X-C chemokine receptor type 4 [K04189]
  CREBBP (105709784): E1A/CREB-binding protein [K04498; EC 2.3.1.48]
  EP300 (105721760): E1A/CREB-binding protein [K04498; EC 2.3.1.48]
  KAT2A (105711349): histone acetyltransferase [K06062; EC 2.3.1.48]
  KAT2B (105727076): histone acetyltransferase [K06062; EC 2.3.1.48]
  CD4 (105731187): T-cell surface glycoprotein CD4 [K06454]
  BST2 (105711059): bone marrow stromal cell antigen 2 [K06731]
  PIN1 (105706158): peptidyl-prolyl cis-trans isomerase NIMA-interacting 1 [K09578; EC 5.2.1.8]
  MAP1A (105710096): microtubule-associated protein 1 [K10429]
  MAP1S (105711019): microtubule-associated protein 1 [K10429]
  MAP1B (105723930): microtubule-associated protein 1 [K10429]
  SMARCB1 (105718447): SWI/SNF-related matrix-associated actin-dependent regulator of chromatin subfamily B member 1 [K11648]
  105708948: E3 SUMO-protein ligase RanBP2 [K12172; EC 2.3.2.-]
  HGS (105717478): (RefSeq) hepatocyte growth factor-regulated tyrosine kinase substrate [K12182]
  TSG101 (105720195): (RefSeq) tumor susceptibility gene 101 protein isoform X1 [K12183]
  CHMP4B (105719221): (RefSeq) charged multivesicular body protein 4b [K12194]
  CHMP4A (105727743): (RefSeq) charged multivesicular body protein 4a [K12194]
  CHMP6 (105712137): (RefSeq) charged multivesicular body protein 6 [K12195]
  VPS4A (105706771): (RefSeq) vacuolar protein sorting-associated protein 4A isoform X1 [K12196]
  VPS4B (105712964): (RefSeq) vacuolar protein sorting-associated protein 4B [K12196]
  PDCD6IP (105705588): (RefSeq) programmed cell death 6-interacting protein isoform X1 [K12200]
  XPO1 (105734413): exportin-1 [K14290]
  NUP153 (105733876): nuclear pore complex protein Nup153 [K14296]
  CPSF6 (105709392): cleavage and polyadenylation specificity factor subunit 6/7 [K14398]
  CPSF7 (105718618): cleavage and polyadenylation specificity factor subunit 6/7 [K14398]
  MX1 (105712160): interferon-induced GTP-binding protein Mx [K14754]
  MX2 (105712170): interferon-induced GTP-binding protein Mx [K14754]
  SUPT4H1 (105712456): transcription elongation factor SPT4 [K15171]
  SUPT5H (105705781): transcription elongation factor SPT5 [K15172]
  NELFA (105727160): negative elongation factor A [K15179]
  NELFB (105712148): negative elongation factor B [K15180]
  NELFCD (105727390): negative elongation factor C/D [K15181]
  ELL3 (105709977): RNA polymerase II elongation factor ELL [K15183]
  ELL (105711010): RNA polymerase II elongation factor ELL [K15183]
  ELL2 (105734677): RNA polymerase II elongation factor ELL [K15183]
  AFF4 (105710286): AF4/FMR2 family member 4 [K15185]
  MLLT1 (105706169): YEATS domain-containing protein 1/3 [K15187]
  MLLT3 (105715577): YEATS domain-containing protein 1/3 [K15187]
  CCNT1 (105709452): cyclin T [K15188]
  CCNT2 (105728168): cyclin T [K15188]
  TNPO3 (105732061): transportin-3 [K15436]
  105706965: LOW QUALITY PROTEIN: protein bicaudal D homolog 2-like [K18739]
  BICD1 (105721359): (RefSeq) protein bicaudal D homolog 1 isoform X1 [K18739]
  BICD2 (105730789): (RefSeq) protein bicaudal D homolog 2 isoform X1 [K18739]
  APOBEC3C (105721752): C->U-editing enzyme APOBEC3 [K18750; EC 3.5.4.-]
  105721753: C->U-editing enzyme APOBEC3 [K18750; EC 3.5.4.-]
  APOBEC3A (105721799): C->U-editing enzyme APOBEC3 [K18750; EC 3.5.4.-]
  APOBEC3G (105721800): C->U-editing enzyme APOBEC3 [K18750; EC 3.5.4.-]
  APOBEC3H (105721801): C->U-editing enzyme APOBEC3 [K18750; EC 3.5.4.-]
  105721803: C->U-editing enzyme APOBEC3 [K18750; EC 3.5.4.-]
  105726431: C->U-editing enzyme APOBEC3 [K18750; EC 3.5.4.-]
  SAMHD1 (105719160): deoxynucleoside triphosphate triphosphohydrolase SAMHD1 [K22544; EC 3.1.5.-]
  PSIP1 (105718016): (RefSeq) PC4 and SFRS1-interacting protein isoform X1 [K25057]
  105725099: LOW QUALITY PROTEIN: PC4 and SFRS1-interacting protein-like [K25057]
  SERINC5 (105723858): (RefSeq) serine incorporator 5 isoform X1 [K25655]
  SERINC3 (105727431): (RefSeq) serine incorporator 3 [K25661]
  105729446: fasciculation and elongation protein zeta-1 [K25663]
  MDFIC (105720437): MyoD family inhibitor domain-containing protein [K27688]

Name of this pathway: Viral life cycle - HIV-1 - Aotus nancymaae (Ma's night monkey)
KEGG pathway anan03250
Class: Genetic Information Processing > Information processing in viruses
